EMBL GEMs Niabella soli DSM 19437 JS13 8 DSM 19437: Reactions with no subsystem
Organism: Niabella soli DSM 19437 JS13 8 DSM 19437
21 reactions and 14 genes.

1. Alcohol dehydrogenase (propanol) (ALCD3), EC 1.1.1.202
   NAD+ + 1-Propanol <-> H+ + NADH + Propanal  (cytosol)
   Genes: WP_008583944.1

2. Alcohol dehydrogenase (butanol) NADP depnedent (ALCD4y), EC 1.1.1, 1.1.1.-, 1.1.1.1
   NADP+ + Butanol -> Butanal + H+ + NADPH  (cytosol)

3. Arsenate reductase (thioredoxin) (ASR2), EC 1.20.4.4
   Arsenate + Reduced thioredoxin -> Arsenite + H2O + Oxidized thioredoxin  (cytosol)
   Genes: WP_008585123.1

4. CYSS2, EC 2.5.1.47
   O-Acetyl-L-serine + Thiosulfate -> Acetate + S-Sulfo-L-cysteine  (cytosol)
   Genes: WP_008583011.1

5. Cysteine transaminase irreversible (CYSTAi), EC 2.6.1.3
   L-Glutamate + Mercaptopyruvate -> 2-Oxoglutarate + L-Cysteine  (cytosol)

6. Biomass reaction (Growth)
   0.000215957 10-Formyltetrahydrofolate + 0.497466 L-Alanine + 0.000215957 S-Adenosyl-L-methionine + 0.286451 L-Arginine + 0.233442 L-Asparagine + 0.233442 L-Aspartate + 52.4155 ATP + 0.00504062 Calcium + 0.00504062 Chloride + 0.000557809 CoA + 9.68419e-05 Co2+ + 0.129292 CTP + 0.000686609 Cu2+ + 0.0886878 L-Cysteine + 0.0253397 DATP + 0.0261638 DCTP + 0.0261638 DGTP + 0.0253397 DTTP + 0.000215957 FAD + 0.00650293 Fe2+ + 0.00756142 Fe3+ + 0.254849 L-Glutamine + 0.254849 L-Glutamate + 0.59329 Glycine + 0.208303 GTP + 47.0666 H2O + 0.0917461 L-Histidine + 0.281354 L-Isoleucine + 0.189029 Potassium + 0.436303 L-Leucine + 0.332324 L-Lysine + 0.148832 L-Methionine + 0.00840103 Magnesium + 0.000215957 5,10-Methylenetetrahydrofolate + 0.000669178 Mn2+ + 9.68419e-05 Menaquinol 8 + 0.00177318 NAD+ + 0.000432883 NADP+ + 0.179414 L-Phenylalanine + 0.214074 L-Proline + 0.000215957 Pyridoxal 5'-phosphate + 0.000215957 Riboflavin + 0.208977 L-Serine + 0.004201 Sulfate + 0.000215957 5,6,7,8-Tetrahydrofolate + 0.000215957 Thiamine diphosphate + 0.245675 L-Threonine + 0.0550478 L-Tryptophan + 0.133541 L-Tyrosine + 0.0968419 Undecaprenyl-diphospho-N-acetylmuramoyl-(N-acetylglucosamine)-L-ala-D-glu-meso-2,6-diaminopimeloyl-D-ala-D-ala + 0.139553 UTP + 0.409798 L-Valine + 0.000330231 Zinc -> 52.2462 ADP + 52.2462 H+ + 52.242 Phosphate + 0.749462 Diphosphate  (cytosol)

7. Cystathionine b synthase (CYSTS_2)
   L-Homocysteine + L-Serine -> H2O + L Cystathionine  (cytosol)

8. Cystathionine g lyase (CYSTGL_1)
   H2O + L Cystathionine -> 2-Oxobutanoate + L-Cysteine + Ammonium  (cytosol)
   Genes: WP_008587475.1

9. 3 hydroxyacyl CoA dehydratase  3 hydroxydodecanoyl CoA (ECOAH5_2)
   (S)-3-Hydroxydodecanoyl-CoA <-> H2O + Trans Dodec 2 enoyl CoA  (cytosol)

10. NAD(P)H-flavin oxidoreductase (FLDO), EC 1.5.1.39
   Reduced FMN + NADP+ -> FMN + H+ + NADPH  (cytosol)
   Genes: WP_008582434.1

11. Carboxylic acid dissociation (H2CO3D2)
   H+ + Bicarbonate <-> Carbonic acid  (cytosol)

12. 3 hydroxyacyl CoA dehydrogenase  acetoacetyl CoA (HACD1_2)
   Acetoacetyl-CoA + H+ + NADH <-> NAD+ + S 3 Hydroxybutyryl CoA  (cytosol)
   Genes: WP_008585670.1 or WP_008585831.1

13. 3 hydroxyacyl CoA dehydratase  3 hydroxybutanoyl CoA (ECOAH1_2)
   S 3 Hydroxybutyryl CoA <-> Crotonoyl-CoA + H2O  (cytosol)

14. 2-hydroxyhepta-2,4-diene-1,7-dioate isomerase (HHDDI_1)
   2-Hydroxyhepta-2-4-dienedioate <-> 2-Oxohept-3-ene-1,7-dioate  (cytosol)

15. IMP cyclohydrolase (ICH), EC 3.5.4.10
   5-Formamido-1-(5-phospho-D-ribosyl)imidazole-4-carboxamide -> H2O + IMP  (cytosol)
   Genes: WP_008586266.1

16. Acetohydroxy acid isomeroreductase (KARA1i), EC 1.1.1.86
   (S)-2-Acetolactate + H+ + NADPH -> (R)-2,3-Dihydroxy-3-methylbutanoate + NADP+  (cytosol)
   Genes: WP_008588356.1

17. 3-ketoacyl-CoA thiolase (KAT2), EC 2.3.1.9
   3-Oxohexanoyl-CoA + CoA -> Acetyl-CoA + Butanoyl-CoA  (cytosol)
   Genes: WP_025298697.1

18. Phosphoglycerate kinase (PGK_1)
   3-Phospho-D-glyceroyl phosphate + ADP <-> 3-Phospho-D-glycerate + ATP  (cytosol)
   Genes: WP_008585337.1

19. Phosphoglycerate mutase (PGM_1), EC 5.4.2.12
   3-Phospho-D-glycerate <-> D-Glycerate 2-phosphate  (cytosol)
   Genes: WP_008588329.1

20. PPGKr, EC 3.1.3.9
   D-Glucose 6-phosphate + H2O -> D-Glucose + Phosphate  (cytosol)
   Genes: WP_008586458.1

21. Xylose isomerase (XYLI2i), EC 5.3.1.5
   D-Fructose -> D-Glucose  (cytosol)
   Genes: WP_008581962.1